D-tagatose 6-phosphate degradation in Clostridium gasigenes

Class: Carbohydrate metabolism. Proteins placed by automatic annotation (unreviewed entries).

Sub-pathway: D-glyceraldehyde 3-phosphate and glycerone phosphate from D-tagatose 6-phosphate
Step 1 of 2: tagatose-6-phosphate kinase (EC 2.7.1.144). Genes: SAMN04488529_105148 (A0A1H0SNS3)
  D-tagatofuranose 6-phosphate + ATP = D-tagatofuranose 1,6-bisphosphate + ADP + H(+) [RHEA:12420]

Not placed at a step:
Other members. Genes: SAMN04488529_105205 (A0A1H0SSF9)
